Tetrahydrofolate biosynthesis in Oenococcus oeni PSU-1

Class: Cofactor biosynthesis. Proteins placed by automatic annotation (unreviewed entries).

Sub-pathway: 5,6,7,8-tetrahydrofolate from 7,8-dihydrofolate
Step 1 of 1: dihydrofolate reductase (EC 1.5.1.3). Genes: OEOE_1013 (Q04F50)
  (6S)-5,6,7,8-tetrahydrofolate + NADP(+) = 7,8-dihydrofolate + NADPH + H(+) [RHEA:15009]
